Lysine degradation - Pseudomonas promysalinigenes
KEGG pathway pprg00310
Organism: Pseudomonas promysalinigenes (Prokaryotes > Bacteria > other Gammaproteobacteria > Pseudomonas)
The steps and any description are KEGG's general ones. This genome's genes are matched to them by orthology.
Class: Metabolism > Amino acid metabolism

## Lysine degradation, bacteria, L-lysine => glutarate => succinate/acetyl-CoA (module M00957, complete in this genome)
(1) L-Lysine => 5-Aminopentanamide. L-Lysine + Oxygen <=> 5-Aminopentanamide + CO2 + H2O (R00449, EC 1.13.12.2). Catalysed by lysine 2-monooxygenase: HU725_001910.
(2) 5-Aminopentanamide => 5-Aminopentanoate. 5-Aminopentanamide + H2O <=> 5-Aminopentanoate + Ammonia (R02273, EC 3.5.1.30). Catalysed by 5-aminopentanamidase: HU725_001905.
(3) 5-Aminopentanoate <=> 5-Oxopentanoate. 5-Aminopentanoate + 2-Oxoglutarate <=> 5-Oxopentanoate + L-Glutamate (R02274, EC 2.6.1.48). Catalysed by 5-aminovalerate/4-aminobutyrate aminotransferase: gabT (HU725_000970).
(4) 5-Oxopentanoate <=> Glutarate. 5-Oxopentanoate + NAD+ + H2O <=> Glutarate + NADH + H+ (R02401, EC 1.2.1.20). Catalysed by succinate-semialdehyde dehydrogenase / glutarate-semialdehyde dehydrogenase: gabD (HU725_000965).
(5) Glutarate + 2-Oxoglutarate => (S)-2-Hydroxyglutarate + Succinate. Reaction R12216. No gene is listed for this step.
(6) (S)-2-Hydroxyglutarate => 2-Oxoglutarate. Reaction R12217. No gene is listed for this step.
(7) From the product of step 4: Glutarate => Glutaryl-CoA. Glutarate + Succinyl-CoA <=> Glutaryl-CoA + Succinate (R13035, EC 2.8.3.-). Catalysed by glutaryl-CoA transferase: HU725_000565.
(8) Glutaryl-CoA => Crotonoyl-CoA. Glutaryl-CoA + Electron-transferring flavoprotein <=> Crotonoyl-CoA + Reduced electron-transferring flavoprotein + CO2 (R02488, EC 1.3.8.6). Catalysed by glutaryl-CoA dehydrogenase: HU725_000560.
(9) Crotonoyl-CoA => (S)-3-Hydroxybutanoyl-CoA. (S)-3-Hydroxybutanoyl-CoA <=> Crotonoyl-CoA + H2O (R03026, EC 4.2.1.17). Catalysed by enoyl-CoA hydratase: HU725_014825; 3-hydroxyacyl-CoA dehydrogenase / enoyl-CoA hydratase / 3-hydroxybutyryl-CoA epimerase / enoyl-CoA isomerase: fadB (HU725_007620).
(10) (S)-3-Hydroxybutanoyl-CoA <=> Acetoacetyl-CoA. (S)-3-Hydroxybutanoyl-CoA + NAD+ <=> Acetoacetyl-CoA + NADH + H+ (R01975, EC 1.1.1.35). Catalysed by 3-hydroxyacyl-CoA dehydrogenase / enoyl-CoA hydratase / 3-hydroxybutyryl-CoA epimerase / enoyl-CoA isomerase: fadB.
(11) Acetoacetyl-CoA => Acetyl-CoA. 2 Acetyl-CoA <=> CoA + Acetoacetyl-CoA (R00238, EC 2.3.1.9). Catalysed by acetyl-CoA C-acetyltransferase: HU725_009525, HU725_014835, HU725_019955, HU725_003765.

## Lysine degradation, bacteria, L-lysine => D-lysine => succinate (module M00960, partly present)
(1) L-Lysine <=> D-Lysine (R00460, EC 5.1.1.10). Catalysed by amino-acid racemase: HU725_012150.
(2) D-Lysine <=> 6-Amino-2-oxohexanoate (R13034). Catalysed by D-lysine oxidase: HU725_011775.
(3) 6-Amino-2-oxohexanoate => Delta1-Piperideine-2-carboxylate. 6-Amino-2-oxohexanoate <=> Delta1-Piperideine-2-carboxylate + H2O (R04175). Non-enzymatic.
(4) Delta1-Piperideine-2-carboxylate => L-Pipecolate. L-Pipecolate + NADP+ <=> Delta1-Piperideine-2-carboxylate + NADPH + H+ (R02203, EC 1.5.1.21). Catalysed by delta1-piperideine-2-carboxylate reductase: HU725_011750.
(5) L-Pipecolate => (S)-2,3,4,5-Tetrahydropyridine-2-carboxylate. (S)-2,3,4,5-Tetrahydropyridine-2-carboxylate <=> L-Pipecolate (R08414). Catalysed by L-pipecolate oxidase: HU725_022145.
(6) (S)-2,3,4,5-Tetrahydropyridine-2-carboxylate => L-2-Aminoadipate 6-semialdehyde. Reaction R02317. No gene is listed for this step.
(7) L-2-Aminoadipate 6-semialdehyde <=> L-2-Aminoadipate (R13037). Catalysed by L-aminoadipate-semialdehyde dehydrogenase: HU725_022150.
(8) L-2-Aminoadipate <=> 2-Oxoadipate. L-2-Aminoadipate + 2-Oxoglutarate <=> 2-Oxoadipate + L-Glutamate (R01939, EC 2.6.1.39). Catalysed by 2-aminoadipate transaminase: HU725_014480.
(9) 2-Oxoadipate => (R)-2-Hydroxyglutarate. 2-Oxoadipate + Oxygen <=> (R)-2-Hydroxyglutarate + CO2 (R13011, EC 1.13.11.93). Catalysed by 2-oxoadipate dioxygenase/decarboxylase: HU725_022160.
(10) (R)-2-Hydroxyglutarate <=> 2-Oxoglutarate (R13036, EC 1.1.-.-). Catalysed by (R)-2-hydroxyglutarate dehydrogenase: HU725_016415.
(11) 2-Oxoglutarate => Succinate. Reaction R12216. No gene is listed for this step.

## Further reactions
* [Dihydrolipoyllysine-residue succinyltransferase] S-glutaryldihydrolipoyllysine => Glutaryl-CoA. Glutaryl-CoA + Enzyme N6-(dihydrolipoyl)lysine <=> CoA + [Dihydrolipoyllysine-residue succinyltransferase] S-glutaryldihydrolipoyllysine (R02571, EC 2.3.1.61). Catalysed by 2-oxoglutarate dehydrogenase E2 component (dihydrolipoamide succinyltransferase): odhB (HU725_015110).
* Enzyme N6-(dihydrolipoyl)lysine => Enzyme N6-(lipoyl)lysine. Enzyme N6-(dihydrolipoyl)lysine + NAD+ <=> Enzyme N6-(lipoyl)lysine + NADH + H+ (R07618, EC 1.8.1.4). Catalysed by dihydrolipoyl dehydrogenase: lpdA (HU725_015105), lpdA (HU725_016180), lpdA (HU725_022700).
* 5-Aminopentanal => 5-Aminopentanoate. 5-Aminopentanal + NAD+ + H2O <=> 5-Aminopentanoate + NADH + H+ (R12215, EC 1.2.1.19). Catalysed by aminobutyraldehyde dehydrogenase: HU725_017860.

## Compounds on the reference map, across all species
Acetyl-CoA; 2-Oxoglutarate; Glycine; Succinate; L-Lysine; Thiamin diphosphate; Butanoyl-CoA; Acetoacetate; 2-Oxoadipate; Acetoacetyl-CoA; L-Pipecolate; 5-Aminopentanoate; N6-(L-1,3-Dicarboxypropyl)-L-lysine; (S)-2,3,4,5-Tetrahydropyridine-2-carboxylate; Carnitine; Glutarate; Glutaryl-CoA; D-Lysine; Crotonoyl-CoA; L-2-Aminoadipate; 5-Aminopentanamide; (R)-2-Hydroxyglutarate; (3S)-3,6-Diaminohexanoate; (S)-3-Hydroxybutanoyl-CoA; 4-Trimethylammoniobutanal; 4-Trimethylammoniobutanoate; (3S,5S)-3,5-Diaminohexanoate; Procollagen 5-hydroxy-L-lysine; (3S)-3-Hydroxy-N6,N6,N6-trimethyl-L-lysine; Cadaverine; Protein lysine; N6-Acetyl-L-lysine; 5-Acetamidopentanoate; (S)-2-Hydroxyglutarate; 6-Amino-2-oxohexanoate; 5-Oxopentanoate; 5-Phosphooxy-L-lysine; (S)-5-Amino-3-oxohexanoic acid; N6,N6,N6-Trimethyl-L-lysine; D-Lysopine; L-2-Aminoadipate 6-semialdehyde; Delta1-Piperideine-2-carboxylate; 5-(D-Galactosyloxy)-L-lysine-procollagen; (2R,5S)-2,5-Diaminohexanoate; L-3-Aminobutyryl-CoA; Protein N6-methyl-L-lysine; Protein N6,N6-dimethyl-L-lysine; Protein N6,N6,N6-trimethyl-L-lysine; 6-Acetamido-2-oxohexanoate; 2-Amino-5-oxohexanoate; [Dihydrolipoyllysine-residue succinyltransferase] S-glutaryldihydrolipoyllysine; 5-Aminopentanal; Enzyme N6-(lipoyl)lysine; Enzyme N6-(dihydrolipoyl)lysine; L-Hydroxylysine; 4-Carboxy-1-hydroxybutyryl-ThPP

## Modules complete in this genome
* Lysine degradation, bacteria, L-lysine => glutarate => succinate/acetyl-CoA (M00957)

## Related pathways
* Citrate cycle (TCA cycle); Lysine biosynthesis; Biotin metabolism
